Glutamate metabolism in Pontibacter ummariensis NKM1
Subsystem of EMBL GEMs Pontibacter ummariensis NKM1, a genome-scale metabolic model of Pontibacter ummariensis NKM1. It holds 7 reactions and 9 genes.
The model file names no subsystems; reactions are grouped by the subsystem or pathway that their identifiers have in BiGG, VMH, KEGG or MetaCyc, so a group may be only a fragment of its pathway.

1. Glutaminase (GLUNpp), EC 6.3.5.5
   L-Glutamine + H2O -> L-Glutamate + Ammonium  (periplasm)
   Genes: WP_089321440.1

2. Glutamine synthetase (GLNS), EC 6.3.1.2
   ATP + L-Glutamate + Ammonium -> ADP + L-Glutamine + H+ + Phosphate  (cytosol)
   Genes: WP_089317572.1

3. Glutaminase (GLUN), EC 6.3.5.5
   L-Glutamine + H2O -> L-Glutamate + Ammonium  (cytosol)
   Genes: WP_089320348.1

4. Glutamate Decarboxylase (GLUDC), EC 4.1.1.15
   L-Glutamate + H+ -> 4-Aminobutanoate + CO2  (cytosol)
   Genes: WP_089319404.1

5. Glutamate dehydrogenase  NAD (GLUDxi), EC 1.4.1.4
   L-Glutamate + H2O + Nicotinamide adenine dinucleotide -> 2-Oxoglutarate + H+ + Nicotinamide adenine dinucleotide - reduced + Ammonium  (cytosol)
   Genes: WP_089319753.1 or WP_089319893.1 or WP_089320290.1

6. Glutamate dehydrogenase (NADP) (GLUDy), EC 1.4.1.4
   L-Glutamate + H2O + Nicotinamide adenine dinucleotide phosphate <-> 2-Oxoglutarate + H+ + Nicotinamide adenine dinucleotide phosphate - reduced + Ammonium  (cytosol)
   Genes: WP_089319753.1 or WP_089319893.1 or WP_089320290.1

7. Glutamate synthase (NADPH) (GLUSy), EC 1.4.1.13
   2-Oxoglutarate + L-Glutamine + H+ + Nicotinamide adenine dinucleotide phosphate - reduced -> 2 L-Glutamate + Nicotinamide adenine dinucleotide phosphate  (cytosol)
   Genes: WP_089321598.1 and WP_089321599.1

Genes: WP_089317572.1, WP_089319404.1, WP_089319753.1, WP_089319893.1, WP_089320290.1, WP_089320348.1, WP_089321440.1, WP_089321598.1, WP_089321599.1